Organism: Mus musculus (translated from human by orthology)
Evidence: text mining, prediction, high-throughput screens or automatic expansion of pathway diagrams; not curated as such by hand

Text-mined or predicted regulation:
1. Transcription factors without a cited paper, each regulates transcription of [this gene product]: Cebpa, Ctcf, Ets1, Gata2, Stat1 [PAZAR, DoRothEA confidence D]; Hnf4a [ARACNe-GTEx, HOCOMOCO, JASPAR, PAZAR, DoRothEA confidence B]

Target: Muc13
Identifier: P19467
Protein name: Mucin-13